MapMan bin: Cell wall organisation > hemicellulose > xylan > biosynthesis > xylosyltransferase activities > xylosyltransferase (IRX10)
Species: Digitaria exilis
Database: MapMan bin assignment (PLAZA 5.0)
Identifier: 21.2.2.1.3.2
Parent bin: Cell wall organisation > hemicellulose > xylan > biosynthesis > xylosyltransferase activities

Genes assigned to this bin (16):
- Dexi5A01G0037380
- Dexi3A01G0021830
- DexiUA01G0004200
- DexiUA01G0024980
- Dexi3A01G0017260
- Dexi3B01G0017710
- Dexi1A01G0015310
- DexiUA01G0012280
- Dexi3B01G0017700
- Dexi1B01G0014390
- Dexi5A01G0037400
- Dexi5A01G0037390
- Dexi7B01G0006090
- Dexi7A01G0005170
- Dexi3A01G0017250
- Dexi3B01G0022450
